Vesicle trafficking > multi-pathway trafficking regulation > vesicle tethering > RAB-GTPase activities > E-class RAB GTPase
Zea mays, MapMan bin assignment (MapMan store resource 537)

Identifier: 22.5.2.1.5
Parent bin: Vesicle trafficking > multi-pathway trafficking regulation > vesicle tethering > RAB-GTPase activities

Genes assigned to this bin (3):
- LOC100192989 (uncharacterized LOC100192989)
- LOC100272423 (ras-related protein ARA-3)
- LOC103635765 (ras-related protein RABE1c)
